EMBL GEMs Parvularcula bermudensis HTCC2503: Methionine Metabolism
Organism: Parvularcula bermudensis HTCC2503
14 reactions and 11 genes.
The model file names no subsystems; reactions are grouped by the subsystem or pathway that their identifiers have in BiGG, VMH, KEGG or MetaCyc, so a group may be only a fragment of its pathway.

reaction | equation | compartment | EC | gene rule | PMID
Adenosylhomocysteinase | S-Adenosyl-L-homocysteine + H2O ⇌ Adenosine + L-Homocysteine | cytosol | 3.3.1.1 | WP_013299829.1 | -
Methionine synthase | 5-Methyltetrahydrofolate + L-Homocysteine → H+ + L-Methionine + 5,6,7,8-Tetrahydrofolate | cytosol | 2.1.1.13 | WP_013299513.1 | -
Methionine adenosyltransferase | ATP + H2O + L-Methionine → S-Adenosyl-L-methionine + Phosphate + Diphosphate | cytosol | 2.5.1.6 | WP_013299903.1 | -
Methionine oxidation (spontaneous) | Hydrogen peroxide + L-Methionine → H2O + L-Methionine Sulfoxide | cytosol | - | none (spontaneous) | -
L-methionine-S-oxide reductase | L-Methionine Sulfoxide + Reduced thioredoxin → H2O + L-Methionine + Oxidized thioredoxin | cytosol | 1.8.4.14 | WP_013300492.1 | -
Methionine oxidation 2 (spontaneous) | Hydrogen peroxide + L-Methionine → H2O + L-methionine-R-sulfoxide | cytosol | - | none (spontaneous) | -
L-methionine-R-sulfoxide reductase | L-methionine-R-sulfoxide + Reduced thioredoxin → H2O + L-Methionine + Oxidized thioredoxin | cytosol | 1.8.4.14 | WP_013299436.1 or WP_013300492.1 or (WP_013299436.1 and WP_013299657.1) or (WP_013299436.1 and WP_013299798.1) | -
METS | 5-Methyltetrahydrofolate + L-Homocysteine → L-Methionine + 5,6,7,8-Tetrahydrofolate | cytosol | 2.1.1.13 | WP_013299513.1 | -
S-adenosylhomocysteine nucleosidase | S-Adenosyl-L-homocysteine + H2O → Adenine + S-Ribosyl-L-homocysteine | cytosol | 3.2.2.9 | WP_013301022.1 | -
Homoserine O trans acetylase | Acetyl-CoA + L-Homoserine ⇌ CoA + O Acetyl L homoserine | cytosol | 2.3.1.31 | WP_013300998.1 | -
O acetylhomoserine  thiol  lyase | Hydrogen sulfide + O Acetyl L homoserine → Acetate + H+ + L-Homocysteine | cytosol | 2.5.1.49 | - | -
Homoserine O-succinyltransferase | L-Homoserine + Succinyl-CoA → CoA + O-Succinyl-L-homoserine | cytosol | 2.3.1.46 | WP_013300998.1 | -
O-succinylhomoserine lyase (L-cysteine) | L-Cysteine + O-Succinyl-L-homoserine → L-Cystathionine + H+ + Succinate | cytosol | 2.5.1.48 | WP_013300626.1 | -
Cystathionine b-lyase | L-Cystathionine + H2O → L-Homocysteine + Ammonium + Pyruvate | cytosol | 4.4.1.8 | WP_013301390.1 | -

Genes: WP_013299829.1, WP_013301022.1, WP_013301390.1, WP_013300998.1, WP_013299903.1, WP_013299513.1, WP_013300492.1, WP_013299436.1, WP_013299657.1, WP_013299798.1, WP_013300626.1